Tyrosine metabolism - Cohnella candida
KEGG pathway coh00350
Organism: Cohnella candida (Prokaryotes > Bacteria > Bacilli > Cohnella)
Genes are placed on KEGG's reference pathway by orthology. The organism may not use every step.
Class: Metabolism > Amino acid metabolism

Reactions:
  L-Tyrosine <=> 3-(4-Hydroxyphenyl)pyruvate. L-Tyrosine + 2-Oxoglutarate <=> 3-(4-Hydroxyphenyl)pyruvate + L-Glutamate (R00734, EC 2.6.1.9). Catalysed by histidinol-phosphate aminotransferase: EAV92_08100, EAV92_09100.
  3,4-Dihydroxyphenylacetate <=> 2-Hydroxy-5-carboxymethylmuconate semialdehyde. 3,4-Dihydroxyphenylacetate + Oxygen <=> 2-Hydroxy-5-carboxymethylmuconate semialdehyde (R03303, EC 1.13.11.15). Catalysed by 3,4-dihydroxyphenylacetate 2,3-dioxygenase: EAV92_02585.
  3,4-Dihydroxyphenylethyleneglycol <=> 3,4-Dihydroxymandelaldehyde. 3,4-Dihydroxyphenylethyleneglycol + NAD+ <=> 3,4-Dihydroxymandelaldehyde + NADH + H+ (R04880, EC 1.1.1.1). Catalysed by S-(hydroxymethyl)glutathione dehydrogenase / alcohol dehydrogenase: EAV92_06490; acetaldehyde dehydrogenase / alcohol dehydrogenase: EAV92_06855.
